Ligand: FGG
Organism: Equus caballus

Receptors in cell-cell communication lists:
ITGA2B: listed by ConnectomeDB2025; inferred from the human pair; PMID 15031111, 15378069, 18710925, 2018974, 23551977, 26631735
ITGAM: listed by ConnectomeDB2025; inferred from the human pair; PMID 16601240
ITGAV: listed by ConnectomeDB2025; inferred from the human pair; PMID 15031111
ITGB2: listed by ConnectomeDB2025; inferred from the human pair; PMID 16601240
ITGB3: listed by ConnectomeDB2025; inferred from the human pair; PMID 15031111, 15378069, 18710925, 23551977
TLR4 (Toll-like receptor 4): listed by ConnectomeDB2025; inferred from the human pair; PMID 24661950